Aminoacyl-tRNA biosynthesis - Modestobacter sp. L9-4
KEGG pathway mom00970
Organism: Modestobacter sp. L9-4 (Prokaryotes > Bacteria > Actinomycetota > Modestobacter)
Projected from a reference pathway through KEGG orthologs, so not all of it need apply to this organism.
Only part of this genome's gene assignments is listed here.
Class: Genetic Information Processing > Translation

[Reactions]
* L-Tyrosine => L-Tyrosyl-tRNA(Tyr). ATP + L-Tyrosine + tRNA(Tyr) <=> AMP + Diphosphate + L-Tyrosyl-tRNA(Tyr) (R02918, EC 6.1.1.1). Catalysed by tyrosyl-tRNA synthetase: tyrS (KUM42_20005).
* L-Alanine => L-Alanyl-tRNA. ATP + L-Alanine + tRNA(Ala) <=> AMP + Diphosphate + L-Alanyl-tRNA (R03038, EC 6.1.1.7). Catalysed by alanyl-tRNA synthetase: alaS (KUM42_19210).
* L-Arginine => L-Arginyl-tRNA(Arg). ATP + L-Arginine + tRNA(Arg) <=> AMP + Diphosphate + L-Arginyl-tRNA(Arg) (R03646, EC 6.1.1.19). Catalysed by arginyl-tRNA synthetase: argS (KUM42_05745).
* L-Asparaginyl-tRNA(Asn) => L-Aspartyl-tRNA(Asn). L-Asparaginyl-tRNA(Asn) + L-Glutamate + Orthophosphate + ADP <=> L-Aspartyl-tRNA(Asn) + L-Glutamine + ATP + H2O (R04212, EC 6.3.5.6). Catalysed by aspartyl-tRNA(Asn)/glutamyl-tRNA(Gln) amidotransferase subunit B: gatB (KUM42_05395); aspartyl-tRNA(Asn)/glutamyl-tRNA(Gln) amidotransferase subunit C: gatC (KUM42_05410).
* L-Cysteine => L-Cysteinyl-tRNA(Cys). ATP + L-Cysteine + tRNA(Cys) <=> AMP + Diphosphate + L-Cysteinyl-tRNA(Cys) (R03650, EC 6.1.1.16). Catalysed by cysteinyl-tRNA synthetase: cysS (KUM42_13385).
* Glutaminyl-tRNA => L-Glutamyl-tRNA(Gln). Glutaminyl-tRNA + L-Glutamate + Orthophosphate + ADP <=> L-Glutamyl-tRNA(Gln) + L-Glutamine + ATP + H2O (R03905, EC 6.3.5.7). Catalysed by aspartyl-tRNA(Asn)/glutamyl-tRNA(Gln) amidotransferase subunit B: gatB; aspartyl-tRNA(Asn)/glutamyl-tRNA(Gln) amidotransferase subunit C: gatC.
* L-Histidine => L-Histidyl-tRNA(His). ATP + L-Histidine + tRNA(His) <=> AMP + Diphosphate + L-Histidyl-tRNA(His) (R03655, EC 6.1.1.21). Catalysed by histidyl-tRNA synthetase: hisS (KUM42_19170).
* L-Isoleucine => L-Isoleucyl-tRNA(Ile). ATP + L-Isoleucine + tRNA(Ile) <=> AMP + Diphosphate + L-Isoleucyl-tRNA(Ile) (R03656, EC 6.1.1.5). Catalysed by isoleucyl-tRNA synthetase: ileS (KUM42_18645).
* L-Leucine => L-Leucyl-tRNA. ATP + L-Leucine + tRNA(Leu) <=> AMP + Diphosphate + L-Leucyl-tRNA (R03657, EC 6.1.1.4). Catalysed by leucyl-tRNA synthetase: leuS (KUM42_18090).
* L-Lysine => L-Lysyl-tRNA. ATP + L-Lysine + tRNA(Lys) <=> AMP + Diphosphate + L-Lysyl-tRNA (R03658, EC 6.1.1.6). Catalysed by lysyl-tRNA synthetase, class II: lysS (KUM42_13315).
* L-Methionine => L-Methionyl-tRNA. ATP + L-Methionine + tRNA(Met) <=> AMP + Diphosphate + L-Methionyl-tRNA (R03659, EC 6.1.1.10). Catalysed by methionyl-tRNA synthetase: metG (KUM42_14045).
* L-Methionyl-tRNA + 10-Formyltetrahydrofolate <=> Tetrahydrofolate + N-Formylmethionyl-tRNA (R03940, EC 2.1.2.9). Catalysed by methionyl-tRNA formyltransferase: fmt (KUM42_19365).
* L-Phenylalanine => L-Phenylalanyl-tRNA(Phe). ATP + L-Phenylalanine + tRNA(Phe) <=> AMP + Diphosphate + L-Phenylalanyl-tRNA(Phe) (R03660, EC 6.1.1.20). Catalysed by phenylalanyl-tRNA synthetase alpha chain: pheS (KUM42_19910); phenylalanyl-tRNA synthetase beta chain: pheT (KUM42_19915).
* L-Serine => L-Seryl-tRNA(Ser). ATP + L-Serine + tRNA(Ser) <=> AMP + Diphosphate + L-Seryl-tRNA(Ser) (R03662, EC 6.1.1.11). Catalysed by seryl-tRNA synthetase: serS (KUM42_11715).
* L-Threonine => L-Threonyl-tRNA(Thr). ATP + L-Threonine + tRNA(Thr) <=> AMP + Diphosphate + L-Threonyl-tRNA(Thr) (R03663, EC 6.1.1.3). Catalysed by threonyl-tRNA synthetase: thrS (KUM42_19070).
* L-Tryptophan => L-Tryptophanyl-tRNA(Trp). ATP + L-Tryptophan + tRNA(Trp) <=> AMP + Diphosphate + L-Tryptophanyl-tRNA(Trp) (R03664, EC 6.1.1.2). Catalysed by tryptophanyl-tRNA synthetase: trpS (KUM42_06830).
* L-Valine => L-Valyl-tRNA(Val). ATP + L-Valine + tRNA(Val) <=> AMP + Diphosphate + L-Valyl-tRNA(Val) (R03665, EC 6.1.1.9). Catalysed by valyl-tRNA synthetase: valS (KUM42_16965).
* L-Aspartate => L-Aspartyl-tRNA(Asp). tRNA(Asp) + L-Aspartate + ATP <=> L-Aspartyl-tRNA(Asp) + Diphosphate + AMP (R05577, EC 6.1.1.12). Catalysed by aspartyl-tRNA synthetase: aspS (KUM42_19180).
* L-Glutamate => L-Glutamyl-tRNA(Glu). tRNA(Glu) + L-Glutamate + ATP <=> L-Glutamyl-tRNA(Glu) + Diphosphate + AMP (R05578, EC 6.1.1.17). Catalysed by glutamyl-tRNA synthetase: gltX (KUM42_05305).
* L-Serine => L-Seryl-tRNA(Sec). ATP + L-Serine + tRNA(Sec) <=> AMP + Diphosphate + L-Seryl-tRNA(Sec) (R08218, EC 6.1.1.11). Catalysed by seryl-tRNA synthetase: serS.
* L-Seryl-tRNA(Sec) => L-Selenocysteinyl-tRNA(Sec). L-Seryl-tRNA(Sec) + Selenophosphoric acid <=> L-Selenocysteinyl-tRNA(Sec) + Orthophosphate (R08219, EC 2.9.1.1). Catalysed by L-seryl-tRNA(Ser) seleniumtransferase: selA (KUM42_17130).

[Other genes on the map]
* KUM42_07375: tRNA-Trp [K14235]
* KUM42_07430: tRNA-Tyr [K14236]
